DTTP biosynthesis in Sedimenticola thiotaurini

Class: Pyrimidine metabolism. Proteins placed by automatic annotation (unreviewed entries).

Member: thymidylate synthase (EC 2.1.1.45). Genes: thyA (AAY24_14090, A0A0F7K300)
  dUMP + (6R)-5,10-methylene-5,6,7,8-tetrahydrofolate = 7,8-dihydrofolate + dTMP [RHEA:12104]
